Organism: Manihot esculenta. PlantSEED functional roles with their genes and reactions; genes were assigned by protein similarity to curated Arabidopsis enzymes.

Arabinose 5-phosphate isomerase (EC 5.3.1.13)
  genes: cassava4.1_011405m
  D-Arabinose5-phosphate <=> D-Ribulose5-phosphate
2-Keto-3-deoxy-D-manno-octulosonate-8-phosphate synthase (EC 2.5.1.55)
  genes: cassava4.1_013111m
  H2O + Phosphoenolpyruvate + D-Arabinose5-phosphate => Phosphate + 3-Deoxy-D-manno-octulosonate8-phosphate
3-deoxy-manno-octulosonate cytidylyltransferase (EC 2.7.7.38)
  genes: cassava4.1_012963m
  CTP + KDO => PPi + CMP-KDO
Lipid IVA 3-deoxy-D-manno-octulosonic acid transferase (EC 2.4.99.12) [often with (EC 2.4.99.13) also]
  genes: cassava4.1_007754m
  CMP-KDO + Lipid IV(A) => CMP + H+ + KDO-lipid IV(A)
  CMP-KDO + KDO-lipid IV(A) => CMP + H+ + kdo2-lipid iva
Lipid-A-disaccharide synthase (EC 2.4.1.182)
  genes: cassava4.1_026066m
  UDP-2,3-bis(3-hydroxytetradecanoyl)glucosamine + Lipid X <=> UDP + H+ + Lipid A disaccharide
Tetraacyldisaccharide 4'-kinase (EC 2.7.1.130)
  genes: cassava4.1_031079m
  ATP + Lipid A disaccharide <=> ADP + H+ + Lipid IV(A)
UDP-3-O-[3-hydroxymyristoyl] glucosamine N-acyltransferase (EC 2.3.1.191)
  genes: cassava4.1_029153m
  UDP-2,3-bis(3-hydroxytetradecanoyl)glucosamine + ACP <=> UDP-3-O-(beta-hydroxymyristoyl)-D-glucosamine + HMA
Acyl-[acyl-carrier-protein]--UDP-N-acetylglucosamine O-acyltransferase (EC 2.3.1.129)
  genes: cassava4.1_029321m, cassava4.1_030425m
  UDP-N-acetylglucosamine + H+ + HMA <=> UDP-3-O-(beta-hydroxymyristoyl)-N-acetylglucosamine + ACP
UDP-3-O-[3-hydroxymyristoyl] N-acetylglucosamine deacetylase (EC 3.5.1.108)
  genes: cassava4.1_012733m
  H2O + UDP-3-O-(beta-hydroxymyristoyl)-N-acetylglucosamine <=> Acetate + UDP-3-O-(beta-hydroxymyristoyl)-D-glucosamine
Fatty acid omega-hydroxylase (EC 1.14.13.-)
  genes: cassava4.1_029309m, cassava4.1_030251m, cassava4.1_029565m, cassava4.1_005077m
  NADPH + O2 + H+ + cis-9,10-Epoxystearic acid => H2O + NADP + 9,10-Epoxy-18-hydroxystearate
  NADPH + O2 + H+ + 9,10-Dihydroxystearic acid => H2O + NADP + 9,10,18-Trihydroxystearate
  NADPH + O2 + H+ + Palmitate => H2O + NADP + 16-Hydroxypalmitate
  2 NADPH + O2 + Oleate => H2O + 2 NADP + 18-Hydroxyoleate
Long-chain fatty acid omega-alcohol dehydrogenase (EC 1.1.1.-)
  genes: cassava4.1_004024m, cassava4.1_003829m
  NADP + 18-Hydroxyoleate <=> NADPH + H+ + 18-Oxooleate
  NADP + 16-Hydroxypalmitate <=> NADPH + H+ + 16-Oxo-palmitate

PlantSEED subsystem: Lipid A biosynthesis.
Class: Lipids
MetaCyc pathways covered: Kdo transfer to lipid IVA I; lipid IVA biosynthesis; CMP-3-deoxy-D-manno-octulosonate biosynthesis